A KEGG organism pathway
Organism: Mesorhizobium huakuii (Prokaryotes > Bacteria > Alphaproteobacteria > Mesorhizobium)
Projected from a reference pathway through KEGG orthologs, so not all of it need apply to this organism.

## Interactions and regulation (reference wiring, genes placed by orthology)
MCHK_0376 [prtC] inhibits LL-37.
MCHK_0866 [acrA] group (MCHK_0866 [acrA], MCHK_3673 [acrA], MCHK_4583 [acrA], MCHK_5027 [acrA]) binds MCHK_0867 [acrB] group (MCHK_0867 [acrB], MCHK_3674 [acrB], MCHK_4584 [acrB], MCHK_5028 [acrB]).
The complex of MCHK_0866 [acrA] group + MCHK_0867 [acrB] group binds MCHK_2751 [tolC].
lpxA activates KDO2-lipid A.

## Genes
MCHK_0376: calcium-binding protein [K01406; EC 3.4.24.40]
MCHK_2001: AMIN domain-containing protein [K01448; EC 3.5.1.28]
MCHK_0491: L,D-transpeptidase family protein [K19236]
MCHK_1098: L,D-transpeptidase family protein [K19236]
MCHK_2313: L,D-transpeptidase family protein [K19236]
MCHK_6091: L,D-transpeptidase family protein [K19236]
MCHK_6356: L,D-transpeptidase family protein [K19236]
MCHK_1148: Do family serine endopeptidase [K04771; EC 3.4.21.107]
MCHK_3087: Do family serine endopeptidase [K04771; EC 3.4.21.107]
MCHK_6087: Do family serine endopeptidase [K04771; EC 3.4.21.107]
MCHK_0866: efflux RND transporter periplasmic adaptor subunit [K03585]
MCHK_3673: efflux RND transporter periplasmic adaptor subunit [K03585]
MCHK_4583: efflux RND transporter periplasmic adaptor subunit [K03585]
MCHK_5027: efflux RND transporter periplasmic adaptor subunit [K03585]
MCHK_0867: multidrug efflux RND transporter permease subunit [K18138]
MCHK_3674: AcrB/AcrD/AcrF family protein [K18138]
MCHK_4584: AcrB/AcrD/AcrF family protein [K18138]
MCHK_5028: multidrug efflux protein [K18138]
MCHK_2751: TolC family outer membrane protein [K12340]
lpxA (MCHK_2336): acyl-ACP--UDP-N-acetylglucosamine O-acyltransferase [K00677; EC 2.3.1.129]

Name of this pathway: Cationic antimicrobial peptide (CAMP) resistance - Mesorhizobium huakuii
KEGG pathway mhua01503
Class: Human Diseases > Drug resistance: antimicrobial
